7,8-dihydroneopterin triphosphate biosynthesis in Cyanistes caeruleus

Class: Cofactor biosynthesis. Proteins placed by automatic annotation (unreviewed entries).

Sub-pathway: 7,8-dihydroneopterin triphosphate from GTP
Step 1 of 1: GTP cyclohydrolase I (EC 3.5.4.16). Genes: GCH1 (A0A8C0Z8Y0)
  GTP + H2O = 7,8-dihydroneopterin 3'-triphosphate + formate + H(+) [RHEA:17473]
